Non-phosphorylated Entner-Doudoroff pathway in Candidatus Methylospira mobilis Shm1

Genome GCF_009498235.1 (Gammaproteobacteria); 2 of 11 orthologous groups present.

- Gld, Glucose 1-dehydrogenase (COG2303; EC 1.1.5.9): F6R98_RS19290 (WP_153250459.1, 532 aa)
  a quinone + D-glucose = D-glucono-1,5-lactone + a quinol
- GntK, Gluconate kinase (COG3265; EC 2.7.1.12): F6R98_RS03550 (WP_153247797.1, 169 aa)
  D-gluconate + ATP = 6-phospho-D-gluconate + ADP + H(+)
Not found in this genome: Gdh (COG1063), Gnl (COG3386), GntF (COG1070), Gad (COG4948), CutA (COG1529), CutB (COG1319), CutC (COG2080), GckA (COG2379), GarK (COG1929)
